Propanoate degradation in Micromonospora polyrhachis

Class: Organic acid metabolism. Proteins placed by automatic annotation (unreviewed entries).

Member: aconitate hydratase (EC 4.2.1.3). Genes: FHR38_005530 (A0A7W7SWV5)
  citrate = D-threo-isocitrate [RHEA:10336]
Member: 3-isopropylmalate dehydratase (EC 4.2.1.33). Genes: leuC (FHR38_001308, A0A7W7WN81)
  (2R,3S)-3-isopropylmalate = (2S)-2-isopropylmalate [RHEA:32287]
